Organism: Monodelphis domestica. Proteins placed by automatic annotation (unreviewed entries).

Member: 1-acylglycerophosphocholine O-acyltransferase (EC 2.3.1.23); 1-acylglycerol-3-phosphate O-acyltransferase (EC 2.3.1.51); 1-alkylglycerophosphocholine O-acetyltransferase (EC 2.3.1.67); plasmalogen synthase (EC 2.3.1.25). Genes: LPCAT2 (F7EVV8)
  a 1-acyl-sn-glycero-3-phosphocholine + an acyl-CoA = a 1,2-diacyl-sn-glycero-3-phosphocholine + CoA [RHEA:12937]
  1-hexadecanoyl-sn-glycero-3-phosphocholine + (9Z)-octadecenoyl-CoA = 1-hexadecanoyl-2-(9Z-octadecenoyl)-sn-glycero-3-phosphocholine + CoA [RHEA:35991]
  a 1-acyl-sn-glycero-3-phosphate + an acyl-CoA = a 1,2-diacyl-sn-glycero-3-phosphate + CoA [RHEA:19709]
  a 1-O-alkyl-sn-glycero-3-phosphocholine + acetyl-CoA = a 1-O-alkyl-2-acetyl-sn-glycero-3-phosphocholine + CoA [RHEA:18461]
  1-O-hexadecyl-sn-glycero-3-phosphocholine + acetyl-CoA = 1-O-hexadecyl-2-acetyl-sn-glycero-3-phosphocholine + CoA [RHEA:37719]
  a 1-O-(1Z-alkenyl)-sn-glycero-3-phosphocholine + an acyl-CoA = a 1-O-(1Z-alkenyl)-2-acyl-sn-glycero-3-phosphocholine + CoA [RHEA:10344]
  1-hexadecanoyl-sn-glycero-3-phosphocholine + acetyl-CoA = 1-hexadecanoyl-2-acetyl-sn-glycero-3-phosphocholine + CoA [RHEA:37703]
  1-hexadecanoyl-sn-glycero-3-phosphate + (9Z)-octadecenoyl-CoA = 1-hexadecanoyl-2-(9Z-octadecenoyl)-sn-glycero-3-phosphate + CoA [RHEA:33187]
  1-(9Z-octadecenoyl)-sn-glycero-3-phosphate + (9Z)-octadecenoyl-CoA = 1,2-di-(9Z-octadecenoyl)-sn-glycero-3-phosphate + CoA [RHEA:37131]
  a 1-O-(1Z-alkenyl)-sn-glycero-3-phosphocholine + acetyl-CoA = 1-O-(1Z)-alkenyl-2-acetyl-sn-glycero-3-phosphocholine + CoA [RHEA:37711]
  1-(9Z-octadecenoyl)-sn-glycero-3-phosphate + hexadecanoyl-CoA = 1-(9Z)-octadecenoyl-2-hexadecanoyl-sn-glycero-3-phosphate + CoA [RHEA:37143]
  heptadecanoyl-CoA + 1-(9Z-octadecenoyl)-sn-glycero-3-phosphate = 1-(9Z)-octadecenoyl-2-heptadecanoyl-sn-glycero-3-phosphate + CoA [RHEA:37155]
  1-octadecanoyl-sn-glycero-3-phosphocholine + acetyl-CoA = 1-octadecanoyl-2-acetyl-sn-glycero-3-phosphocholine + CoA [RHEA:37707]
  1-(9Z-octadecenoyl)-sn-glycero-3-phosphate + (9Z,12Z)-octadecadienoyl-CoA = 1-(9Z)-octadecenoyl-2-(9Z,12Z)-octadecadienoyl-sn-glycero-3-phosphate + CoA [RHEA:37159]
  1-(9Z-octadecenoyl)-sn-glycero-3-phosphate + tetradecanoyl-CoA = 1-(9Z)-octadecenoyl-2-tetradecanoyl-sn-glycero-3-phosphate + CoA [RHEA:37171]
  nonadecanoyl-CoA + 1-(9Z-octadecenoyl)-sn-glycero-3-phosphate = 1-(9Z)-octadecenoyl-2-nonadecanoyl-sn-glycero-3-phosphate + CoA [RHEA:37595]
  1-heptadecanoyl-sn-glycero-3-phosphate + (9Z)-octadecenoyl-CoA = 1-heptadecanoyl-2-(9Z)-octadecenoyl-sn-glycero-3-phosphate + CoA [RHEA:37151]
  1-O-octadecyl-sn-glycero-3-phosphocholine + (5Z,8Z,11Z,14Z)-eicosatetraenoyl-CoA = 1-O-octadecyl-2-(5Z,8Z,11Z,14Z)-eicosatetraenoyl-sn-glycero-3-phosphocholine + CoA [RHEA:37747]
  1-O-octadecyl-sn-glycero-3-phosphocholine + acetyl-CoA = 1-O-octadecyl-2-acetyl-sn-glycero-3-phosphocholine + CoA [RHEA:37699]
  pentadecanoyl-CoA + 1-(9Z-octadecenoyl)-sn-glycero-3-phosphate = 1-(9Z)-octadecenoyl-2-pentadecanoyl-sn-glycero-3-phosphate + CoA [RHEA:37175]
  1-octadecanoyl-sn-glycero-3-phosphate + (9Z)-octadecenoyl-CoA = 1-octadecanoyl-2-(9Z-octadecenoyl)-sn-glycero-3-phosphate + CoA [RHEA:37163]
Member: 1-acylglycerophosphocholine O-acyltransferase (EC 2.3.1.23); 1-acylglycerol-3-phosphate O-acyltransferase (EC 2.3.1.51); 1-alkylglycerophosphocholine O-acetyltransferase (EC 2.3.1.67); plasmalogen synthase (EC 2.3.1.25). Genes: LPCAT1 (F7BCV0)
  a 1-acyl-sn-glycero-3-phosphocholine + an acyl-CoA = a 1,2-diacyl-sn-glycero-3-phosphocholine + CoA [RHEA:12937]
  1-hexadecanoyl-sn-glycero-3-phosphocholine + (9Z)-octadecenoyl-CoA = 1-hexadecanoyl-2-(9Z-octadecenoyl)-sn-glycero-3-phosphocholine + CoA [RHEA:35991]
  (9Z,12Z)-octadecadienoyl-CoA + 1-hexadecanoyl-sn-glycero-3-phosphocholine = 1-hexadecanoyl-2-(9Z,12Z-octadecadienoyl)-sn-glycero-3-phosphocholine + CoA [RHEA:35995]
  a 1-acyl-sn-glycero-3-phosphate + an acyl-CoA = a 1,2-diacyl-sn-glycero-3-phosphate + CoA [RHEA:19709]
  a 1-O-alkyl-sn-glycero-3-phosphocholine + acetyl-CoA = a 1-O-alkyl-2-acetyl-sn-glycero-3-phosphocholine + CoA [RHEA:18461]
  1-octadecanoyl-sn-glycero-3-phosphocholine + hexadecanoyl-CoA = 1-octadecanoyl-2-hexadecanoyl-sn-glycero-3-phosphocholine + CoA [RHEA:37527]
  1-(9Z-octadecenoyl)-sn-glycero-3-phosphocholine + hexadecanoyl-CoA = 1-(9Z-octadecenoyl)-2-hexadecanoyl-sn-glycero-3-phosphocholine + CoA [RHEA:37383]
  1-O-hexadecyl-sn-glycero-3-phosphocholine + acetyl-CoA = 1-O-hexadecyl-2-acetyl-sn-glycero-3-phosphocholine + CoA [RHEA:37719]
  1-hexadecanoyl-sn-glycero-3-phosphocholine + acetyl-CoA = 1-hexadecanoyl-2-acetyl-sn-glycero-3-phosphocholine + CoA [RHEA:37703]
  a 1-O-(1Z-alkenyl)-sn-glycero-3-phosphocholine + an acyl-CoA = a 1-O-(1Z-alkenyl)-2-acyl-sn-glycero-3-phosphocholine + CoA [RHEA:10344]
  dodecanoyl-CoA + 1-hexadecanoyl-sn-glycero-3-phosphocholine = 1-hexadecanoyl-2-dodecanoyl-sn-glycero-3-phosphocholine + CoA [RHEA:37515]
  1-hexadecanoyl-sn-glycero-3-phosphocholine + hexadecanoyl-CoA = 1,2-dihexadecanoyl-sn-glycero-3-phosphocholine + CoA [RHEA:35983]
  1-dodecanoyl-sn-glycero-3-phosphocholine + hexadecanoyl-CoA = 1-dodecanoyl-2-hexadecanoyl-sn-glycero-3-phosphocholine + CoA [RHEA:37511]
  1-tetradecanoyl-sn-glycero-3-phosphocholine + hexadecanoyl-CoA = 1-tetradecanoyl-2-hexadecanoyl-sn-glycero-3-phosphocholine + CoA [RHEA:37655]
  (4Z,7Z,10Z,13Z,16Z,19Z)-docosahexaenoyl-CoA + 1-hexadecanoyl-sn-glycero-3-phosphocholine = 1-hexadecanoyl-2-(4Z,7Z,10Z,13Z,16Z,19Z-docosahexaenoyl)-sn-glycero-3-phosphocholine + CoA [RHEA:37475]
  a 1-acyl-sn-glycero-3-phosphocholine + hexadecanoyl-CoA = 1-acyl-2-hexadecanoyl-sn-glycero-3-phosphocholine + CoA [RHEA:37803]
  1-acyl-sn-glycero-3-phospho-(1'-sn-glycerol) + an acyl-CoA = a 1,2-diacyl-sn-glycero-3-phospho-(1'-sn-glycerol) + CoA [RHEA:33203]
  decanoyl-CoA + 1-hexadecanoyl-sn-glycero-3-phosphocholine = 1-hexadecanoyl-2-decanoyl-sn-glycero-3-phosphocholine + CoA [RHEA:37863]
  1-eicosanoyl-sn-glycero-3-phosphocholine + hexadecanoyl-CoA = 1-eicosanoyl-2-hexadecanoyl-sn-glycero-3-phosphocholine + CoA [RHEA:37843]
  octanoyl-CoA + 1-hexadecanoyl-sn-glycero-3-phosphocholine = 1-hexadecanoyl-2-octanoyl-sn-glycero-3-phosphocholine + CoA [RHEA:37859]
  1-hexadecanoyl-sn-glycero-3-phospho-(1'-sn-glycerol) + hexadecanoyl-CoA = 1,2-dihexadecanoyl-sn-glycero-3-phospho-(1'-sn-glycerol) + CoA [RHEA:35851]
  hexanoyl-CoA + 1-hexadecanoyl-sn-glycero-3-phosphocholine = 1-hexadecanoyl-2-hexanoyl-sn-glycero-3-phosphocholine + CoA [RHEA:37855]
  1-O-octadecyl-sn-glycero-3-phosphocholine + hexadecanoyl-CoA = 1-O-octadecyl-2-hexadecanoyl-sn-glycero-3-phosphocholine + CoA [RHEA:37839]
  1-O-hexadecyl-sn-glycero-3-phosphocholine + hexadecanoyl-CoA = 1-O-hexadecyl-2-hexadecanoyl-sn-glycero-3-phosphocholine + CoA [RHEA:37811]
  1-acyl-sn-glycero-3-phospho-(1'-sn-glycerol) + hexadecanoyl-CoA = 1-acyl-2-hexadecanoyl-sn-glycero-3-phospho-(1'-sn-glycerol) + CoA [RHEA:37807]
  a 1-O-(1Z-alkenyl)-sn-glycero-3-phosphocholine + hexadecanoyl-CoA = 1-O-(1Z)-alkenyl-2-hexadecanoyl-sn-glycero-3-phosphocholine + CoA [RHEA:37819]
  eicosanoyl-CoA + 1-hexadecanoyl-sn-glycero-3-phosphocholine = 1-hexadecanoyl-2-eicosanoyl-sn-glycero-3-phosphocholine + CoA [RHEA:43264]
  a 1-acyl-sn-glycero-3-phosphate + hexadecanoyl-CoA = 1-acyl-2-hexadecanoyl-sn-glycero-3-phosphate + CoA [RHEA:33315]
  tetradecanoyl-CoA + 1-hexadecanoyl-sn-glycero-3-phosphocholine = 1-hexadecanoyl-2-tetradecanoyl-sn-glycero-3-phosphocholine + CoA [RHEA:37867]
Member: phosphatidate phosphatase (EC 3.1.3.4); diacylglycerol diphosphate phosphatase (EC 3.6.1.75). Genes: PLPP4 (F6PGG4)
  a 1,2-diacyl-sn-glycero-3-phosphate + H2O = a 1,2-diacyl-sn-glycerol + phosphate [RHEA:27429]
  1-(9Z-octadecenoyl)-sn-glycero-3-phosphate + H2O = 1-(9Z-octadecenoyl)-sn-glycerol + phosphate [RHEA:39835]
  a 1,2-diacyl-sn-glycerol 3-diphosphate + H2O = a 1,2-diacyl-sn-glycero-3-phosphate + phosphate + H(+) [RHEA:27449]
  1,2-dioctanoyl-sn-glycero-3-diphosphate + H2O = 1,2-dioctanoyl-sn-glycero-3-phosphate + phosphate + H(+) [RHEA:42856]
  1,2-dioctanoyl-sn-glycero-3-phosphate + H2O = 1,2-dioctanoyl-sn-glycerol + phosphate [RHEA:42860]
Member: phosphatidate phosphatase (EC 3.1.3.4); diacylglycerol diphosphate phosphatase (EC 3.6.1.75). Genes: PLPP5 (F7GH71)
  a 1,2-diacyl-sn-glycero-3-phosphate + H2O = a 1,2-diacyl-sn-glycerol + phosphate [RHEA:27429]
  1-(9Z-octadecenoyl)-sn-glycero-3-phosphate + H2O = 1-(9Z-octadecenoyl)-sn-glycerol + phosphate [RHEA:39835]
  a 1,2-diacyl-sn-glycerol 3-diphosphate + H2O = a 1,2-diacyl-sn-glycero-3-phosphate + phosphate + H(+) [RHEA:27449]
  1,2-dioctanoyl-sn-glycero-3-phosphate + H2O = 1,2-dioctanoyl-sn-glycerol + phosphate [RHEA:42860]
  1,2-dioctanoyl-sn-glycero-3-diphosphate + H2O = 1,2-dioctanoyl-sn-glycero-3-phosphate + phosphate + H(+) [RHEA:42856]
Member: phosphatidate phosphatase (EC 3.1.3.4); diacylglycerol diphosphate phosphatase (EC 3.6.1.75); 2-lysophosphatidate phosphatase (EC 3.1.3.106). Genes: PLPP1 (F6VUV1)
  a 1,2-diacyl-sn-glycero-3-phosphate + H2O = a 1,2-diacyl-sn-glycerol + phosphate [RHEA:27429]
  N-(9Z-octadecenoyl)-ethanolamine phosphate + H2O = N-(9Z-octadecenoyl) ethanolamine + phosphate [RHEA:62160]
  an N-acylsphing-4-enine 1-phosphate + H2O = an N-acylsphing-4-enine + phosphate [RHEA:33743]
  N-(octanoyl)-sphing-4-enine-1-phosphate + H2O = N-octanoylsphing-4-enine + phosphate [RHEA:62040]
  sphing-4-enine 1-phosphate + H2O = sphing-4-enine + phosphate [RHEA:27518]
  a monoacyl-sn-glycero-3-phosphate + H2O = a monoacylglycerol + phosphate [RHEA:46736]
  (9Z)-octadecenoyl-sn-glycero-3-phosphate + H2O = (9Z-octadecenoyl)-glycerol + phosphate [RHEA:50884]
  1,2-dihexadecanoyl-sn-glycero-3-phosphate + H2O = 1,2-dihexadecanoyl-sn-glycerol + phosphate [RHEA:43236]
  1,2-di-(9Z-octadecenoyl)-sn-glycero-3-phosphate + H2O = 1,2-di-(9Z-octadecenoyl)-sn-glycerol + phosphate [RHEA:43244]
  1-(9Z-octadecenoyl)-sn-glycero-3-phosphate + H2O = 1-(9Z-octadecenoyl)-sn-glycerol + phosphate [RHEA:39835]
  a 1,2-diacyl-sn-glycerol 3-diphosphate + H2O = a 1,2-diacyl-sn-glycero-3-phosphate + phosphate + H(+) [RHEA:27449]
  1-hexadecanoyl-2-(9Z-octadecenoyl)-sn-glycero-3-phosphate + H2O = 1-hexadecanoyl-2-(9Z-octadecenoyl)-sn-glycerol + phosphate [RHEA:41255]
  a 1-acyl-sn-glycero-3-phosphate + H2O = a 1-acyl-sn-glycerol + phosphate [RHEA:33155]
Member: phosphatidate phosphatase (EC 3.1.3.4); diacylglycerol diphosphate phosphatase (EC 3.6.1.75); 2-lysophosphatidate phosphatase (EC 3.1.3.106). Genes: PLPP1 (A0A5F8GBD0)
  a 1,2-diacyl-sn-glycero-3-phosphate + H2O = a 1,2-diacyl-sn-glycerol + phosphate [RHEA:27429]
  N-(9Z-octadecenoyl)-ethanolamine phosphate + H2O = N-(9Z-octadecenoyl) ethanolamine + phosphate [RHEA:62160]
  a monoacyl-sn-glycero-3-phosphate + H2O = a monoacylglycerol + phosphate [RHEA:46736]
  1,2-dihexadecanoyl-sn-glycero-3-phosphate + H2O = 1,2-dihexadecanoyl-sn-glycerol + phosphate [RHEA:43236]
  1,2-di-(9Z-octadecenoyl)-sn-glycero-3-phosphate + H2O = 1,2-di-(9Z-octadecenoyl)-sn-glycerol + phosphate [RHEA:43244]
  (9Z)-octadecenoyl-sn-glycero-3-phosphate + H2O = (9Z-octadecenoyl)-glycerol + phosphate [RHEA:50884]
  N-(octanoyl)-sphing-4-enine-1-phosphate + H2O = N-octanoylsphing-4-enine + phosphate [RHEA:62040]
  an N-acylsphing-4-enine 1-phosphate + H2O = an N-acylsphing-4-enine + phosphate [RHEA:33743]
  sphing-4-enine 1-phosphate + H2O = sphing-4-enine + phosphate [RHEA:27518]
  1-(9Z-octadecenoyl)-sn-glycero-3-phosphate + H2O = 1-(9Z-octadecenoyl)-sn-glycerol + phosphate [RHEA:39835]
  a 1,2-diacyl-sn-glycerol 3-diphosphate + H2O = a 1,2-diacyl-sn-glycero-3-phosphate + phosphate + H(+) [RHEA:27449]
  1-hexadecanoyl-2-(9Z-octadecenoyl)-sn-glycero-3-phosphate + H2O = 1-hexadecanoyl-2-(9Z-octadecenoyl)-sn-glycerol + phosphate [RHEA:41255]
  a 1-acyl-sn-glycero-3-phosphate + H2O = a 1-acyl-sn-glycerol + phosphate [RHEA:33155]
Other members. Genes: LPCAT4 (F6WZ01), ENSMODG00000011859.2 (F7GDB6), PLPP4 (A0A5F8GBS5), PLPP5 (A0A5F8HCX7)

Pathway: phospholipid metabolism (lipid metabolism) in Monodelphis domestica.
